Vesicle trafficking > exocytic trafficking > exocytosis regulation > Exocyst-associated SCD complex
Durio zibethinus, MapMan bin assignment (PLAZA 5.0)

Identifier: 22.5.2.1
Parent bin: Vesicle trafficking > exocytic trafficking > exocytosis regulation
Child terms with annotated genes: Vesicle trafficking > exocytic trafficking > exocytosis regulation > Exocyst-associated SCD complex > component SCD1 (2); Vesicle trafficking > exocytic trafficking > exocytosis regulation > Exocyst-associated SCD complex > component SCD2 (3)

Vesicle trafficking > exocytic trafficking > exocytosis regulation > Exocyst-associated SCD complex > component SCD1 (2):
Duzib084G0296, Duzib068G0584

Vesicle trafficking > exocytic trafficking > exocytosis regulation > Exocyst-associated SCD complex > component SCD2 (3):
- Duzib177G0661
- Duzib052G0768
- Duzib205G1629
